Selenocysteinyl-tRNA(Sec) biosynthesis in Saccharothrix violaceirubra

Class: Aminoacyl-tRNA biosynthesis. Proteins placed by automatic annotation (unreviewed entries).

Sub-pathway: L-seryl-tRNA(Sec) from L-serine and tRNA(Sec)
Step 1 of 1: serine--tRNA ligase (EC 6.1.1.11). Genes: serS (F4559_006509, A0A7W7TCB0)
  tRNA(Sec) + L-serine + ATP = L-seryl-tRNA(Sec) + AMP + diphosphate + H(+) [RHEA:42580]
  tRNA(Ser) + L-serine + ATP = L-seryl-tRNA(Ser) + AMP + diphosphate + H(+) [RHEA:12292]
